Organism: marine gamma proteobacterium HTCC2143. Proteins placed by automatic annotation (unreviewed entries).

Member: glycerol-3-phosphate dehydrogenase [NAD(P)(+)] (EC 1.1.1.94); glycerol-3-phosphate dehydrogenase (NAD(+)) (EC 1.1.1.8). Genes: gpsA (GP2143_03748, A0YDA1)
  sn-glycerol 3-phosphate + NAD(+) = dihydroxyacetone phosphate + NADH + H(+) [RHEA:11092]
  sn-glycerol 3-phosphate + NADP(+) = dihydroxyacetone phosphate + NADPH + H(+) [RHEA:11096]

Pathway: glycerophospholipid metabolism (membrane lipid metabolism) in marine gamma proteobacterium HTCC2143.
